Organism: Halarcobacter mediterraneus. Proteins placed by automatic annotation (unreviewed entries).

Sub-pathway: L-serine from 3-phospho-D-glycerate
Step 1 of 3: phosphoglycerate dehydrogenase (EC 1.1.1.95); 2-oxoglutarate reductase (EC 1.1.1.399). Genes: CP965_05925 (A0A4Q1AWX7)
  (2R)-3-phosphoglycerate + NAD(+) = 3-phosphooxypyruvate + NADH + H(+) [RHEA:12641]
  (R)-2-hydroxyglutarate + NAD(+) = 2-oxoglutarate + NADH + H(+) [RHEA:49612]
Step 3 of 3: phosphoserine phosphatase (EC 3.1.3.3). Genes: serB (CP965_06795, A0A4Q1B3U6)
  O-phospho-L-serine + H2O = L-serine + phosphate [RHEA:21208]
  O-phospho-D-serine + H2O = D-serine + phosphate [RHEA:24873]

Pathway: L-serine biosynthesis (amino-acid biosynthesis) in Halarcobacter mediterraneus.
